Cellulose degradation in Pseudogymnoascus verrucosus

Class: Glycan metabolism. Proteins placed by automatic annotation (unreviewed entries).

Other members. Genes: VE01_10598 (A0A1B8G6C9), VE01_10225 (A0A1B8G7B0), VE01_09899 (A0A1B8G7Z3), VE01_10059 (A0A1B8G8L7), VE01_06956 (A0A1B8GED2), VE01_04226 (A0A1B8GLW5), VE01_02277 (A0A1B8GT34), VE01_01324 (A0A1B8GY10)
